A KEGG organism pathway
Organism: Xenopus tropicalis (tropical clawed frog) (Eukaryotes > Animals > Amphibians > Anura)
Derived from the reference map by orthology, which does not show that the pathway is active here.

[Reaction sequence 1]
1. trans,trans-Farnesyl diphosphate => Presqualene diphosphate. 2 trans,trans-Farnesyl diphosphate <=> Diphosphate + Presqualene diphosphate (R00702, EC 2.5.1.21). Catalysed by farnesyl-diphosphate farnesyltransferase: fdft1 (100216201).
2. Presqualene diphosphate => Squalene. Presqualene diphosphate + NADPH + H+ <=> Diphosphate + Squalene + NADP+ (R02872, EC 2.5.1.21). Catalysed by farnesyl-diphosphate farnesyltransferase: fdft1.
3. Squalene => (S)-2,3-Epoxysqualene. Squalene + Oxygen + [Reduced NADPH---hemoprotein reductase] <=> (S)-2,3-Epoxysqualene + [Oxidized NADPH---hemoprotein reductase] + H2O (R02874, EC 1.14.14.17). Catalysed by squalene monooxygenase: sqle (100491400).
4. (S)-2,3-Epoxysqualene <=> Lanosterol (R03199, EC 5.4.99.7). Catalysed by lanosterol synthase: lss (733925).
5. Lanosterol => 4,4-Dimethyl-5alpha-cholesta-8,14,24-trien-3beta-ol. Lanosterol + 3 [Reduced NADPH---hemoprotein reductase] + 3 Oxygen <=> 4,4-Dimethyl-5alpha-cholesta-8,14,24-trien-3beta-ol + Formate + 3 [Oxidized NADPH---hemoprotein reductase] + 4 H2O (R05640, EC 1.14.14.154). Catalysed by sterol 14alpha-demethylase: cyp51a1 (548948).
6. 4,4-Dimethyl-5alpha-cholesta-8,14,24-trien-3beta-ol => 14-Demethyllanosterol. 14-Demethyllanosterol + NADP+ <=> 4,4-Dimethyl-5alpha-cholesta-8,14,24-trien-3beta-ol + NADPH + H+ (R05639, EC 1.3.1.70). Catalysed by Delta14-sterol reductase: tm7sf2 (100127815); Delta14-sterol reductase (lamin-B receptor): lbr (100145693).
7. 14-Demethyllanosterol => 4alpha-Methylzymosterol-4-carboxylate. 14-Demethyllanosterol + 6 Ferrocytochrome b5 + 3 Oxygen + 6 H+ <=> 4alpha-Methylzymosterol-4-carboxylate + 6 Ferricytochrome b5 + 4 H2O (R07509, EC 1.14.18.9). Catalysed by methylsterol monooxygenase: msmo1 (780270).
8. 4alpha-Methylzymosterol-4-carboxylate => 3-Keto-4-methylzymosterol. 4alpha-Methylzymosterol-4-carboxylate + NADP+ <=> 3-Keto-4-methylzymosterol + NADPH + H+ + CO2 (R07494, EC 1.1.1.170). Catalysed by sterol-4alpha-carboxylate 3-dehydrogenase (decarboxylating): nsdhl (550044).
9. 3-Keto-4-methylzymosterol => 4alpha-Methylzymosterol. 3-Keto-4-methylzymosterol + NADPH + H+ <=> 4alpha-Methylzymosterol + NADP+ (R07495, EC 1.1.1.270). Catalysed by 17beta-estradiol 17-dehydrogenase / 3beta-hydroxysteroid 3-dehydrogenase: hsd17b7 (548963).
10. 4alpha-Methylzymosterol => 4alpha-Carboxy-5alpha-cholesta-8,24-dien-3beta-ol. 4alpha-Methylzymosterol + 6 Ferrocytochrome b5 + 3 Oxygen + 6 H+ <=> 4alpha-Carboxy-5alpha-cholesta-8,24-dien-3beta-ol + 6 Ferricytochrome b5 + 4 H2O (R12403, EC 1.14.18.9). Catalysed by methylsterol monooxygenase: msmo1.
11. 4alpha-Carboxy-5alpha-cholesta-8,24-dien-3beta-ol => Zymosterone. 4alpha-Carboxy-5alpha-cholesta-8,24-dien-3beta-ol + NADP+ <=> Zymosterone + NADPH + H+ + CO2 (R12404, EC 1.1.1.170). Catalysed by sterol-4alpha-carboxylate 3-dehydrogenase (decarboxylating): nsdhl.
12. Zymosterone => Zymosterol. Zymosterone + NADPH + H+ <=> Zymosterol + NADP+ (R12405, EC 1.1.1.270). Catalysed by 17beta-estradiol 17-dehydrogenase / 3beta-hydroxysteroid 3-dehydrogenase: hsd17b7.
13. Zymosterol <=> 5alpha-Cholest-8-en-3beta-ol. Zymosterol + NADPH + H+ <=> 5alpha-Cholest-8-en-3beta-ol + NADP+ (R07498, EC 1.3.1.72). Catalysed by Delta24-sterol reductase: dhcr24 (549554).
14. 5alpha-Cholest-8-en-3beta-ol => Lathosterol. Lathosterol <=> 5alpha-Cholest-8-en-3beta-ol (R03353, EC 5.3.3.5). Catalysed by cholestenol Delta-isomerase: ebp (100216262).
15. Lathosterol => 7-Dehydrocholesterol. Lathosterol + 2 Ferrocytochrome b5 + Oxygen + 2 H+ <=> 7-Dehydrocholesterol + 2 Ferricytochrome b5 + 2 H2O (R07215, EC 1.14.19.20). Catalysed by Delta7-sterol 5-desaturase: sc5d (100490845).
16. 7-Dehydrocholesterol => Cholesterol. Cholesterol + NAD+ <=> 7-Dehydrocholesterol + NADH + H+ (R01451, EC 1.3.1.21). Catalysed by 7-dehydrocholesterol reductase: dhcr7 (394844). Alternatively: Cholesterol + NADP+ <=> 7-Dehydrocholesterol + NADPH + H+ (R01456, EC 1.3.1.21). Catalysed by 7-dehydrocholesterol reductase: dhcr7.

[Reaction sequence 2]
1. 7-Dehydrocholesterol => Vitamin D3. 7-Dehydrocholesterol + hn <=> Vitamin D3 (R03311). Non-enzymatic.
2. Vitamin D3 => Calcidiol. Calcidiol + [Oxidized NADPH---hemoprotein reductase] + H2O <=> Vitamin D3 + [Reduced NADPH---hemoprotein reductase] + Oxygen (R03611, EC 1.14.14.24). Catalysed by vitamin D 25-hydroxylase: cyp2r1 (100127674).
3. Calcidiol => Calcitriol. Calcidiol + 2 Reduced adrenal ferredoxin + 2 H+ + Oxygen <=> Calcitriol + Oxidized adrenal ferredoxin + H2O (R03610, EC 1.14.15.18). Catalysed by calcidiol 1-monooxygenase (25-hydroxyvitamin D3 1alpha-hydroxylase): cyp27b1 (448754).

[Further reactions]
Obtusifoliol => 4alpha-Methyl-5alpha-ergosta-8,14,24(28)-trien-3beta-ol. Obtusifoliol + 3 [Reduced NADPH---hemoprotein reductase] + 3 Oxygen <=> 4alpha-Methyl-5alpha-ergosta-8,14,24(28)-trien-3beta-ol + Formate + 3 [Oxidized NADPH---hemoprotein reductase] + 4 H2O (R05731, EC 1.14.14.154). Catalysed by sterol 14alpha-demethylase: cyp51a1.
4alpha-Methyl-5alpha-ergosta-8,14,24(28)-trien-3beta-ol => 4alpha-Methylfecosterol. 4alpha-Methyl-5alpha-ergosta-8,14,24(28)-trien-3beta-ol + NADPH + H+ <=> 4alpha-Methylfecosterol + NADP+ (R07483, EC 1.3.1.70). Catalysed by Delta14-sterol reductase: tm7sf2.
4alpha-Methylfecosterol <=> 24-Methylenelophenol (R07484, EC 5.3.3.5). Catalysed by cholestenol Delta-isomerase: ebp.
Delta7-Avenasterol => 5-Dehydroavenasterol. Delta7-Avenasterol + 2 Ferrocytochrome b5 + Oxygen + 2 H+ <=> 5-Dehydroavenasterol + 2 Ferricytochrome b5 + 2 H2O (R07486, EC 1.14.19.20). Catalysed by Delta7-sterol 5-desaturase: sc5d.
5-Dehydroavenasterol <=> Isofucosterol (R07487, EC 1.3.1.21). Catalysed by 7-dehydrocholesterol reductase: dhcr7.
Isofucosterol => beta-Sitosterol. Isofucosterol + NADPH + H+ <=> beta-Sitosterol + NADP+ (R07488, EC 1.3.1.-). Catalysed by Delta24-sterol reductase: dhcr24.
Episterol => 5-Dehydroepisterol. Episterol + 2 Ferrocytochrome b5 + Oxygen + 2 H+ <=> 5-Dehydroepisterol + 2 Ferricytochrome b5 + 2 H2O (R07491, EC 1.14.19.20). Catalysed by Delta7-sterol 5-desaturase: sc5d.
5-Dehydroepisterol <=> 24-Methylenecholesterol (R07492, EC 1.3.1.21). Catalysed by 7-dehydrocholesterol reductase: dhcr7.
24-Methylenecholesterol => Campesterol. 24-Methylenecholesterol + NADPH + H+ <=> Campesterol + NADP+ (R07493, EC 1.3.1.-). Catalysed by Delta24-sterol reductase: dhcr24.
Episterol => 5,7,24(28)-Ergostatrienol. Episterol + 2 Ferrocytochrome b5 + Oxygen + 2 H+ <=> 5,7,24(28)-Ergostatrienol + 2 Ferricytochrome b5 + 2 H2O (R07505). Catalysed by Delta7-sterol 5-desaturase: sc5d.
24-Methylenecholesterol => 24-epi-Campesterol. 24-Methylenecholesterol + NADPH + H+ <=> 24-epi-Campesterol + NADP+ (R11096, EC 1.3.1.-). Catalysed by Delta24-sterol reductase: dhcr24.
Lanosterol <=> 24,25-Dihydrolanosterol. Lanosterol + NADPH + H+ <=> 24,25-Dihydrolanosterol + NADP+ (R03689, EC 1.3.1.72). Catalysed by Delta24-sterol reductase: dhcr24.
Lanosterol => 4,4-Dimethyl-5alpha-cholesta-8,14,24-trien-3beta-ol. Lanosterol + 6 Reduced ferredoxin + 6 H+ + 3 Oxygen <=> 4,4-Dimethyl-5alpha-cholesta-8,14,24-trien-3beta-ol + Formate + 6 Oxidized ferredoxin + 4 H2O (R12323, EC 1.14.15.36). Catalysed by sterol 14alpha-demethylase: cyp51a1.
14-Demethyllanosterol <=> 4,4-Dimethyl-5alpha-cholesta-8-en-3beta-ol. 14-Demethyllanosterol + NADPH + H+ <=> 4,4-Dimethyl-5alpha-cholesta-8-en-3beta-ol + NADP+ (R07499, EC 1.3.1.72). Catalysed by Delta24-sterol reductase: dhcr24.
Zymosterol <=> 5alpha-Cholesta-7,24-dien-3beta-ol (R04804, EC 5.3.3.5). Catalysed by cholestenol Delta-isomerase: ebp.
7-Dehydrodesmosterol <=> 7-Dehydrocholesterol. 7-Dehydrodesmosterol + NADPH + H+ <=> 7-Dehydrocholesterol + NADP+ (R07507, EC 1.3.1.72). Catalysed by Delta24-sterol reductase: dhcr24.
Lathosterol <=> 5alpha-Cholesta-7,24-dien-3beta-ol. Lathosterol + NADP+ <=> 5alpha-Cholesta-7,24-dien-3beta-ol + NADPH + H+ (R05703, EC 1.3.1.72). Catalysed by Delta24-sterol reductase: dhcr24.
Cholesterol <=> Desmosterol. Cholesterol + NADP+ <=> Desmosterol + H+ + NADPH (R01457, EC 1.3.1.72). Catalysed by Delta24-sterol reductase: dhcr24.
Cholesterol <=> Cholesterol ester. Acyl-CoA + Cholesterol <=> CoA + Cholesterol ester (R01461, EC 2.3.1.26). Catalysed by sterol O-acyltransferase: soat1 (100145286), soat2 (100216296), 101730739.
Cholesterol ester => Cholesterol. Cholesterol ester + H2O <=> Cholesterol + Fatty acid (R01462, EC 3.1.1.13). Catalysed by lysosomal acid lipase/cholesteryl ester hydrolase: lipa (548564); bile salt-stimulated lipase: cel.2 (100144991), cel (100492444).
Calcidiol => Secalciferol. Calcidiol + 2 Reduced adrenal ferredoxin + 2 H+ + Oxygen <=> Secalciferol + 2 Oxidized adrenal ferredoxin + H2O (R09516, EC 1.14.15.16). Catalysed by vitamin D3 24-hydroxylase: 100496967, cyp24a1 (100497429).
Calcitriol => Calcitetrol. Calcitriol + 2 Reduced adrenal ferredoxin + 2 H+ + Oxygen <=> Calcitetrol + 2 Oxidized adrenal ferredoxin + H2O (R09515, EC 1.14.15.16). Catalysed by vitamin D3 24-hydroxylase: 100496967, cyp24a1.

[Compounds on the reference map, across all species]
Cholesterol; trans,trans-Farnesyl diphosphate; Squalene; (S)-2,3-Epoxysqualene; 7-Dehydrocholesterol; Lathosterol; Calcidiol; Calcitriol; Ergosterol; Lanosterol; beta-Sitosterol; Campesterol; Desmosterol; Cycloartenol; Obtusifoliol; Cycloeucalenol; Cholesterol ester; Presqualene diphosphate; 5alpha-Cholest-8-en-3beta-ol; Fecosterol; 4alpha-Methylzymosterol; 7-Dehydrodesmosterol; 14-Demethyllanosterol; 24,25-Dihydrolanosterol; Zymosterol; 5alpha-Cholesta-7,24-dien-3beta-ol; Ergosta-5,7,22,24(28)-tetraen-3beta-ol; Vitamin D2; Stigmasterol; Vitamin D3; Secalciferol; Brassicasterol; Isofucosterol; 24-Methylidenecycloartanol; 4,4-Dimethyl-5alpha-cholesta-8,14,24-trien-3beta-ol; 4alpha-Methyl-5alpha-ergosta-8,14,24(28)-trien-3beta-ol; 24-Methylenelophenol; 24-Ethylidenelophenol; 4alpha-Methylfecosterol; Episterol; 5-Dehydroepisterol; 24-Methylenecholesterol; Delta7-Avenasterol; 5-Dehydroavenasterol; 4alpha-Methylzymosterol-4-carboxylate; 3-Keto-4-methylzymosterol; 4,4-Dimethyl-5alpha-cholesta-8-en-3beta-ol; Calcitetrol; 24-epi-Campesterol; 4alpha-Carboxy-5alpha-cholesta-8,24-dien-3beta-ol; 3beta-Hydroxy-4beta,14alpha-dimethyl-9beta,19-cyclo-5alpha-ergost-24(24(1))-en-4alpha-carboxylate; 3beta-Hydroxyergosta-7,24(24(1))-dien-4alpha-carboxylate; 4alpha-Carboxy-stigmasta-7,24(24(1))-dien-3beta-ol; Cycloeucalenone; Episterone; Avenastenone; Zymosterone

The pathway described above: Steroid biosynthesis - Xenopus tropicalis (tropical clawed frog)
KEGG pathway xtr00100
Class: Metabolism > Lipid metabolism

[Modules complete in this genome]
Cholecalciferol biosynthesis (M00103)
Cholesterol biosynthesis, FPP => cholesterol (M00101)

[Related pathways]
Primary bile acid biosynthesis; Steroid hormone biosynthesis; Terpenoid backbone biosynthesis

[References]
Koshiba K and Kamiya Y. [Atarasii Syokubutuhorumon no Kagaku] (In Japanese) Koudansya saientific:199-138 (2002)
Morikawa T et al. Cytochrome P450 CYP710A encodes the sterol C-22 desaturase in Arabidopsis and tomato. Plant Cell 18:1008-22 (2006) doi:10.1105/tpc.105.036012
Lange BM and Ghassemian M. Genome organization in Arabidopsis thaliana: a survey for genes involved in isoprenoid and chlorophyll metabolism. Plant Mol Biol 51:925-48 (2003) doi:10.1023/A:1023005504702
